# PCNA
Organism: Canis lupus familiaris

Receptors in cell-cell communication lists:
LOC609023: listed by ConnectomeDB2025; inferred from the human pair; PMID 22021614